Organism: Methanococcus vannielii SB. Proteins placed by automatic annotation (unreviewed entries).

Sub-pathway: (R)-mevalonate from acetyl-CoA
Step 3 of 3: hydroxymethylglutaryl-CoA reductase (NADPH) (EC 1.1.1.34). Genes: Mevan_1099 (A6UR77)
  (R)-mevalonate + 2 NADP(+) + CoA = (3S)-3-hydroxy-3-methylglutaryl-CoA + 2 NADPH + 2 H(+) [RHEA:15989]

Pathway: (R)-mevalonate biosynthesis (metabolic intermediate biosynthesis) in Methanococcus vannielii SB.
